Thiamine diphosphate biosynthesis in Clostridium senegalense

Class: Cofactor biosynthesis. Proteins placed by automatic annotation (unreviewed entries).

Sub-pathway: 4-methyl-5-(2-phosphoethyl)-thiazole from 5-(2-hydroxyethyl)-4-methylthiazole
Step 1 of 1: hydroxyethylthiazole kinase (EC 2.7.1.50). Genes: thiM (G3M99_15275, A0A6M0H6N6)
  5-(2-hydroxyethyl)-4-methylthiazole + ATP = 4-methyl-5-(2-phosphooxyethyl)-thiazole + ADP + H(+) [RHEA:24212]

Sub-pathway: thiamine phosphate from 4-amino-2-methyl-5-diphosphomethylpyrimidine and 4-methyl-5-(2-phosphoethyl)-thiazole
Step 1 of 1: thiamine phosphate synthase (EC 2.5.1.3). Genes: thiE (G3M99_15270, A0A6M0H633)
  4-methyl-5-(2-phosphooxyethyl)-thiazole + 4-amino-2-methyl-5-(diphosphooxymethyl)pyrimidine + H(+) = thiamine phosphate + diphosphate [RHEA:22328]
  2-[(2R,5Z)-2-carboxy-4-methylthiazol-5(2H)-ylidene]ethyl phosphate + 4-amino-2-methyl-5-(diphosphooxymethyl)pyrimidine + 2 H(+) = thiamine phosphate + CO2 + diphosphate [RHEA:47844]
  2-(2-carboxy-4-methylthiazol-5-yl)ethyl phosphate + 4-amino-2-methyl-5-(diphosphooxymethyl)pyrimidine + 2 H(+) = thiamine phosphate + CO2 + diphosphate [RHEA:47848]

Not placed at a step:
Member: phosphomethylpyrimidine synthase (EC 4.1.99.17). Genes: thiC (G3M99_11545, A0A6M0H5E1)
  5-amino-1-(5-phospho-beta-D-ribosyl)imidazole + S-adenosyl-L-methionine = 4-amino-2-methyl-5-(phosphooxymethyl)pyrimidine + CO + 5'-deoxyadenosine + formate + L-methionine + 3 H(+) [RHEA:24840]
Member: thiazole synthase (EC 2.8.1.10). Genes: thiG (G3M99_11555, A0A6M0H401)
  [ThiS sulfur-carrier protein]-C-terminal-Gly-aminoethanethioate + 2-iminoacetate + 1-deoxy-D-xylulose 5-phosphate = [ThiS sulfur-carrier protein]-C-terminal Gly-Gly + 2-[(2R,5Z)-2-carboxy-4-methylthiazol-5(2H)-ylidene]ethyl phosphate + 2 H2O + H(+) [RHEA:26297]
Member: aminopyrimidine aminohydrolase (EC 3.5.99.2). Genes: tenA (G3M99_06345, A0A6M0H2T4)
  4-amino-5-aminomethyl-2-methylpyrimidine + H2O = 4-amino-5-hydroxymethyl-2-methylpyrimidine + NH4(+) [RHEA:31799]
  thiamine + H2O = 5-(2-hydroxyethyl)-4-methylthiazole + 4-amino-5-hydroxymethyl-2-methylpyrimidine + H(+) [RHEA:17509]
